A KEGG organism pathway
Organism: Arthrobacter citreus (Prokaryotes > Bacteria > Actinomycetota > Arthrobacter)
Projected from a reference pathway through KEGG orthologs, so not all of it need apply to this organism.

[Reaction sequence 1 (genes listed for only part of it)]
(1) GTP => Formamidopyrimidine nucleoside triphosphate. GTP + H2O <=> Formamidopyrimidine nucleoside triphosphate (R00428, EC 3.5.4.16). Catalysed by GTP cyclohydrolase IA: folE (HPK19_02900).
(2) Formamidopyrimidine nucleoside triphosphate => 2,5-Diaminopyrimidine nucleoside triphosphate. Formamidopyrimidine nucleoside triphosphate + H2O <=> 2,5-Diaminopyrimidine nucleoside triphosphate + Formate (R05046, EC 3.5.4.16). Catalysed by GTP cyclohydrolase IA: folE.
(3) 2,5-Diaminopyrimidine nucleoside triphosphate <=> 2,5-Diamino-6-(5'-triphosphoryl-3',4'-trihydroxy-2'-oxopentyl)-amino-4-oxopyrimidine (R05048, EC 3.5.4.16). Catalysed by GTP cyclohydrolase IA: folE.
(4) 2,5-Diamino-6-(5'-triphosphoryl-3',4'-trihydroxy-2'-oxopentyl)-amino-4-oxopyrimidine => 7,8-Dihydroneopterin 3'-triphosphate. 7,8-Dihydroneopterin 3'-triphosphate + H2O <=> 2,5-Diamino-6-(5'-triphosphoryl-3',4'-trihydroxy-2'-oxopentyl)-amino-4-oxopyrimidine (R04639, EC 3.5.4.16). Catalysed by GTP cyclohydrolase IA: folE.
(5) 7,8-Dihydroneopterin 3'-triphosphate => Dihydroneopterin phosphate. Reaction R04638. No gene is listed for this step.
(6) Dihydroneopterin phosphate => 7,8-Dihydroneopterin. Reaction R04621. No gene is listed for this step.
  Alternative to steps 5-6: 7,8-Dihydroneopterin 3'-triphosphate => 7,8-Dihydroneopterin. 7,8-Dihydroneopterin 3'-triphosphate + 3 H2O <=> 7,8-Dihydroneopterin + 3 Orthophosphate (R04620, EC 3.1.3.1). Catalysed by alkaline phosphatase: HPK19_07970.
(7) 7,8-Dihydroneopterin => 6-(Hydroxymethyl)-7,8-dihydropterin. 7,8-Dihydroneopterin <=> Glycolaldehyde + 6-(Hydroxymethyl)-7,8-dihydropterin (R03504, EC 4.1.2.25). Catalysed by 7,8-dihydroneopterin aldolase/epimerase/oxygenase: folB (HPK19_18305).
(8) 6-(Hydroxymethyl)-7,8-dihydropterin => 6-Hydroxymethyl-7,8-dihydropterin diphosphate. ATP + 6-(Hydroxymethyl)-7,8-dihydropterin <=> AMP + 6-Hydroxymethyl-7,8-dihydropterin diphosphate (R03503, EC 2.7.6.3). Catalysed by 2-amino-4-hydroxy-6-hydroxymethyldihydropteridine diphosphokinase: folK (HPK19_18310).
(9) From the product of step 7: 6-(Hydroxymethyl)-7,8-dihydropterin => Dihydropteroate. 6-(Hydroxymethyl)-7,8-dihydropterin + 4-Aminobenzoate <=> Dihydropteroate + H2O (R03066, EC 2.5.1.15). Catalysed by dihydropteroate synthase: folP (HPK19_18300).
(10) From the product of step 8: 6-Hydroxymethyl-7,8-dihydropterin diphosphate => Dihydropteroate. 6-Hydroxymethyl-7,8-dihydropterin diphosphate + 4-Aminobenzoate <=> Diphosphate + Dihydropteroate (R03067, EC 2.5.1.15). Catalysed by dihydropteroate synthase: folP.
(11) Dihydropteroate => Dihydrofolate. ATP + Dihydropteroate + L-Glutamate <=> ADP + Orthophosphate + Dihydrofolate (R02237, EC 6.3.2.12, 6.3.2.17). Catalysed by dihydrofolate synthase / folylpolyglutamate synthase: HPK19_23395.
(12) Dihydrofolate <=> Tetrahydrofolate. Tetrahydrofolate + NAD+ <=> Dihydrofolate + NADH + H+ (R00936, EC 1.5.1.3). Catalysed by dihydrofolate reductase: HPK19_03705. Alternatively: Tetrahydrofolate + NADP+ <=> Dihydrofolate + NADPH + H+ (R00939, EC 1.5.1.3). Catalysed by dihydrofolate reductase: HPK19_03705.

[Reaction sequence 2]
(1) GTP => Formamidopyrimidine nucleoside triphosphate. Reaction R00428 (folE), as in step 1 of reaction sequence 1.
(2) Formamidopyrimidine nucleoside triphosphate => 2,5-Diaminopyrimidine nucleoside triphosphate. Reaction R05046 (folE), as in step 2 of reaction sequence 1.
(3) 2,5-Diaminopyrimidine nucleoside triphosphate => 2,5-Diamino-6-(5'-triphosphoryl-3',4'-trihydroxy-2'-oxopentyl)-amino-4-oxopyrimidine. Reaction R05048 (folE), as in step 3 of reaction sequence 1.
(4) 2,5-Diamino-6-(5'-triphosphoryl-3',4'-trihydroxy-2'-oxopentyl)-amino-4-oxopyrimidine => 7,8-Dihydroneopterin 3'-triphosphate. Reaction R04639 (folE), as in step 4 of reaction sequence 1.
(5) 7,8-Dihydroneopterin 3'-triphosphate => 6-Carboxy-5,6,7,8-tetrahydropterin. 7,8-Dihydroneopterin 3'-triphosphate + H2O <=> 6-Carboxy-5,6,7,8-tetrahydropterin + Acetaldehyde + Triphosphate (R09959, EC 4.1.2.50). Catalysed by 6-pyruvoyltetrahydropterin/6-carboxytetrahydropterin synthase: queD (HPK19_17425).
(6) 6-Carboxy-5,6,7,8-tetrahydropterin => 7-Carboxy-7-carbaguanine. 6-Carboxy-5,6,7,8-tetrahydropterin <=> 7-Carboxy-7-carbaguanine + Ammonia (R10002, EC 4.3.99.3). Catalysed by 7-carboxy-7-deazaguanine synthase: queE (HPK19_17430).
(7) 7-Carboxy-7-carbaguanine => 7-Cyano-7-carbaguanine. 2 ATP + Ammonia + 7-Carboxy-7-carbaguanine <=> 2 AMP + 2 Diphosphate + 7-Cyano-7-carbaguanine (R09978, EC 6.3.4.20). Catalysed by 7-cyano-7-deazaguanine synthase: queC (HPK19_17420).
(8) 7-Cyano-7-carbaguanine => 7-Aminomethyl-7-carbaguanine. 7-Aminomethyl-7-carbaguanine + 2 NADP+ <=> 7-Cyano-7-carbaguanine + 2 NADPH + 2 H+ (R07605, EC 1.7.1.13). Catalysed by 7-cyano-7-deazaguanine reductase: queF (HPK19_17435).

[Reaction sequence 3]
(1) GTP => (8S)-3',8-Cyclo-7,8-dihydroguanosine 5'-triphosphate. GTP + S-Adenosyl-L-methionine + Reduced acceptor <=> (8S)-3',8-Cyclo-7,8-dihydroguanosine 5'-triphosphate + 5'-Deoxyadenosine + L-Methionine + Acceptor (R09394, EC 4.1.99.22). Catalysed by GTP 3',8-cyclase: moaA (HPK19_00685).
(2) (8S)-3',8-Cyclo-7,8-dihydroguanosine 5'-triphosphate => Precursor Z. (8S)-3',8-Cyclo-7,8-dihydroguanosine 5'-triphosphate + H2O <=> Precursor Z + Diphosphate (R11372, EC 4.6.1.17). Catalysed by cyclic pyranopterin monophosphate synthase: moaC (HPK19_00720).
(3) Precursor Z => Molybdopterin. Precursor Z + 2 Thiocarboxy-[sulfur-carrier protein] <=> Molybdopterin + 2 Sulfur-carrier protein (R09395, EC 2.8.1.12). Catalysed by molybdopterin synthase catalytic subunit: HPK19_00700.
(4) Molybdopterin => Adenylated molybdopterin. ATP + Molybdopterin <=> Diphosphate + Adenylated molybdopterin (R09726, EC 2.7.7.75). Catalysed by molybdopterin adenylyltransferase: HPK19_00710.
(5) Adenylated molybdopterin => Molybdoenzyme molybdenum cofactor. Adenylated molybdopterin + Molybdate <=> Molybdoenzyme molybdenum cofactor + AMP + H2O (R09735, EC 2.10.1.1). Catalysed by molybdopterin molybdotransferase: HPK19_00695.

[Further reactions]
  GTP => 2,5-Diamino-6-(5-phospho-D-ribosylamino)pyrimidin-4(3H)-one. GTP + 4 H2O <=> Formate + 2,5-Diamino-6-(5-phospho-D-ribosylamino)pyrimidin-4(3H)-one + 2 Orthophosphate (R00425, EC 3.5.4.25). Catalysed by GTP cyclohydrolase II: HPK19_13250; 3,4-dihydroxy 2-butanone 4-phosphate synthase / GTP cyclohydrolase II: HPK19_13990.
  7,8-Dihydroneopterin 3'-triphosphate => 6-Pyruvoyltetrahydropterin. 7,8-Dihydroneopterin 3'-triphosphate <=> 6-Pyruvoyltetrahydropterin + Triphosphate (R04286, EC 4.2.3.12). Catalysed by 6-pyruvoyltetrahydropterin/6-carboxytetrahydropterin synthase: queD.
  7,8-Dihydroneopterin => 7,8-Dihydroxanthopterin. 7,8-Dihydroneopterin + Oxygen <=> 7,8-Dihydroxanthopterin + Formate + Glycolaldehyde (R11037, EC 1.13.11.81). Catalysed by 7,8-dihydroneopterin aldolase/epimerase/oxygenase: folB.
  7,8-Dihydroneopterin <=> 7,8-Dihydromonapterin (R11073, EC 5.1.99.8). Catalysed by 7,8-dihydroneopterin aldolase/epimerase/oxygenase: folB.
  Dihydrofolate <=> Folate. Dihydrofolate + NAD+ <=> Folate + NADH + H+ (R02235, EC 1.5.1.3). Catalysed by dihydrofolate reductase: HPK19_03705.
  Folate => Tetrahydrofolate. Tetrahydrofolate + 2 NAD+ <=> Folate + 2 NADH + 2 H+ (R00937, EC 1.5.1.3). Catalysed by dihydrofolate reductase: HPK19_03705.
  Tetrahydrofolate <=> THF-L-glutamate. ATP + Tetrahydrofolate + L-Glutamate <=> ADP + Orthophosphate + THF-L-glutamate (R00942, EC 6.3.2.17). Catalysed by dihydrofolate synthase / folylpolyglutamate synthase: HPK19_23395.
  Folate => Tetrahydrofolate. Tetrahydrofolate + 2 NADP+ <=> Folate + 2 NADPH + 2 H+ (R00940, EC 1.5.1.3). Catalysed by dihydrofolate reductase: HPK19_03705.
  Dihydrofolate <=> Folate. Dihydrofolate + NADP+ <=> Folate + NADPH + H+ (R02236, EC 1.5.1.3). Catalysed by dihydrofolate reductase: HPK19_03705.
  Tetrahydrobiopterin => 4a-Hydroxytetrahydrobiopterin. L-Phenylalanine + Tetrahydrobiopterin + Oxygen <=> L-Tyrosine + 4a-Hydroxytetrahydrobiopterin (R07211, EC 1.14.16.1). Catalysed by phenylalanine-4-hydroxylase: HPK19_16155.
  7,8-Dihydrobiopterin => Tetrahydrobiopterin. Tetrahydrobiopterin + NADP+ <=> 7,8-Dihydrobiopterin + NADPH + H+ (R11765, EC 1.5.1.3). Catalysed by dihydrofolate reductase: HPK19_03705.
  Molybdoenzyme molybdenum cofactor => Guanylyl molybdenum cofactor. Molybdoenzyme molybdenum cofactor + GTP <=> Guanylyl molybdenum cofactor + Diphosphate (R11581, EC 2.7.7.77). Catalysed by molybdenum cofactor guanylyltransferase: HPK19_00715.
  Molybdoenzyme molybdenum cofactor => Cytidylyl molybdenum cofactor. Molybdoenzyme molybdenum cofactor + CTP <=> Cytidylyl molybdenum cofactor + Diphosphate (R11582, EC 2.7.7.76). Catalysed by molybdenum cofactor cytidylyltransferase: HPK19_05420.
  4-Amino-4-deoxychorismate => 4-Aminobenzoate. 4-Amino-4-deoxychorismate <=> 4-Aminobenzoate + Pyruvate (R05553, EC 4.1.3.38). Catalysed by 4-amino-4-deoxychorismate lyase: pabC (HPK19_18295).
  Chorismate => 4-Amino-4-deoxychorismate. Chorismate + 2 L-Glutamine + H2O <=> 4-Amino-4-deoxychorismate + 2 L-Glutamate + Ammonia (R12939, EC 2.6.1.123). Catalysed by 4-amino-4-deoxychorismate synthase (2-amino-4-deoxychorismate-forming) component II: pabA (HPK19_18290); 4-amino-4-deoxychorismate synthase (2-amino-4-deoxychorismate-forming) component I: HPK19_18285.
  THF-polyglutamate <=> THF-polyglutamate. ATP + THF-polyglutamate(n) + L-Glutamate <=> ADP + Orthophosphate + THF-polyglutamate(n+1) (R04241, EC 6.3.2.17). Catalysed by dihydrofolate synthase / folylpolyglutamate synthase: HPK19_23395.

The pathway described above: Folate biosynthesis - Arthrobacter citreus
KEGG pathway acit00790
Class: Metabolism > Metabolism of cofactors and vitamins

[Modules complete in this genome]
  Tetrahydrofolate biosynthesis, GTP => THF (M00126)
  Molybdenum cofactor biosynthesis, GTP => molybdenum cofactor (M00880)
  PreQ1 biosynthesis, GTP => 7-Aminomethyl-7-deazaguanine (M00988)
